# 7 > 15 > 3 > 1

Organism: Solanum tuberosum
Source: MapMan bin assignment (Mercator4 v7, UniTato)

Genes assigned to this bin (4):
- Soltu.DM.06G015020
- Soltu.DM.09G020230
- Soltu.DM.09G024990
- Soltu.DM.12G022170

Identifier: 7.15.3.1
Parent bin: Coenzyme metabolism > chlorophyll metabolism > chlorophyll catabolism
